Methane metabolism - Stomatobaculum sp. F0698
KEGG pathway stom00680
Organism: Stomatobaculum sp. F0698 (Prokaryotes > Bacteria > Clostridia > Stomatobaculum)
Derived from the reference map by orthology, which does not show that the pathway is active here.
Class: Metabolism > Energy metabolism

## Serine biosynthesis, glycerate-3P => serine (module M00020, complete in this genome)
1) 3-Phospho-D-glycerate => 3-Phosphonooxypyruvate. 3-Phospho-D-glycerate + NAD+ <=> 3-Phosphonooxypyruvate + NADH + H+ (R01513, EC 1.1.1.95). Catalysed by D-3-phosphoglycerate dehydrogenase / 2-oxoglutarate reductase: QU660_07365.
2) 3-Phosphonooxypyruvate => O-Phospho-L-serine. O-Phospho-L-serine + 2-Oxoglutarate <=> 3-Phosphonooxypyruvate + L-Glutamate (R04173, EC 2.6.1.52). Catalysed by phosphoserine aminotransferase: serC (QU660_07370).
3) O-Phospho-L-serine => L-Serine. O-Phospho-L-serine + H2O <=> L-Serine + Orthophosphate (R00582, EC 3.1.3.3). Catalysed by phosphoserine / homoserine phosphotransferase: thrH (QU660_05815).

## Formaldehyde assimilation, ribulose monophosphate pathway (module M00345, partly present)
1) D-Ribulose 5-phosphate + Formaldehyde => D-arabino-Hex-3-ulose 6-phosphate. Reaction R05338. No gene is listed for this step.
2) D-arabino-Hex-3-ulose 6-phosphate => D-Fructose 6-phosphate. Reaction R05339. No gene is listed for this step.
3) D-Fructose 6-phosphate => D-Fructose 1,6-bisphosphate. ATP + D-Fructose 6-phosphate <=> ADP + D-Fructose 1,6-bisphosphate (R00756, EC 2.7.1.11). Catalysed by 6-phosphofructokinase 1: pfkA (QU660_02585); ATP-dependent phosphofructokinase / diphosphate-dependent phosphofructokinase: QU660_05715, QU660_08885.
4) D-Fructose 1,6-bisphosphate <=> D-Glyceraldehyde 3-phosphate. D-Fructose 1,6-bisphosphate <=> Glycerone phosphate + D-Glyceraldehyde 3-phosphate (R01068, EC 4.1.2.13). Catalysed by fructose-bisphosphate aldolase, class II: fba (QU660_00285), QU660_03720.

## Further reactions
  2-Phospho-D-glycerate <=> Phosphoenolpyruvate. 2-Phospho-D-glycerate <=> Phosphoenolpyruvate + H2O (R00658, EC 4.2.1.11). Catalysed by enolase 1/2/3: eno (QU660_05785).
  Acetate <=> Acetyl phosphate. ATP + Acetate <=> ADP + Acetyl phosphate (R00315, EC 2.7.2.1). Catalysed by acetate kinase: QU660_04230.
  Acetyl phosphate <=> Acetyl-CoA. Acetyl-CoA + Orthophosphate <=> CoA + Acetyl phosphate (R00230, EC 2.3.1.8). Catalysed by phosphate acetyltransferase: pta (QU660_04235).
  D-Fructose 1,6-bisphosphate => D-Fructose 6-phosphate. D-Fructose 1,6-bisphosphate + H2O <=> D-Fructose 6-phosphate + Orthophosphate (R00762, EC 3.1.3.11). Catalysed by fructose-1,6-bisphosphatase III: QU660_06045.
  CO2 <=> CO. CO + H2O + 2 Oxidized ferredoxin <=> CO2 + 2 Reduced ferredoxin + 2 H+ (R07157, EC 1.2.7.4). Catalysed by anaerobic carbon-monoxide dehydrogenase catalytic subunit: cooS (QU660_06420).
  2-Phospho-D-glycerate <=> 3-Phospho-D-glycerate (R01518, EC 5.4.2.11). Catalysed by 2,3-bisphosphoglycerate-dependent phosphoglycerate mutase: gpmA (QU660_06030).
  Pyruvate => Phosphoenolpyruvate. ATP + Pyruvate + H2O <=> AMP + Phosphoenolpyruvate + Orthophosphate (R00199, EC 2.7.9.2). Catalysed by pyruvate, water dikinase: QU660_00270.

## Modules complete in this genome
  Serine biosynthesis, glycerate-3P => serine (M00020)
